IMP biosynthesis via de novo pathway in Candidatus Erwinia haradaeae

Class: Purine metabolism. Proteins placed by automatic annotation (unreviewed entries).

Sub-pathway: IMP from 5-formamido-1-(5-phospho-D-ribosyl)imidazole-4-carboxamide
Step 1 of 1: IMP cyclohydrolase (EC 3.5.4.10); phosphoribosylaminoimidazolecarboxamide formyltransferase (EC 2.1.2.3). Genes: purH (ERCIPSTX3056_495, A0A451DKN2)
  IMP + H2O = 5-formamido-1-(5-phospho-D-ribosyl)imidazole-4-carboxamide [RHEA:18445]
  (6R)-10-formyltetrahydrofolate + 5-amino-1-(5-phospho-beta-D-ribosyl)imidazole-4-carboxamide = 5-formamido-1-(5-phospho-D-ribosyl)imidazole-4-carboxamide + (6S)-5,6,7,8-tetrahydrofolate [RHEA:22192]

Sub-pathway: N(1)-(5-phospho-D-ribosyl)glycinamide from 5-phospho-alpha-D-ribose 1-diphosphate
Step 1 of 2: amidophosphoribosyltransferase (EC 2.4.2.14). Genes: purF (ERCIPSTX3056_235, A0A451DJE1)
  5-phospho-beta-D-ribosylamine + L-glutamate + diphosphate = 5-phospho-alpha-D-ribose 1-diphosphate + L-glutamine + H2O [RHEA:14905]
Step 2 of 2: phosphoribosylamine--glycine ligase (EC 6.3.4.13). Genes: purD (ERCIPSTX3056_494, A0A451DKP1)
  5-phospho-beta-D-ribosylamine + glycine + ATP = N(1)-(5-phospho-beta-D-ribosyl)glycinamide + ADP + phosphate + H(+) [RHEA:17453]

Sub-pathway: N(2)-formyl-N(1)-(5-phospho-D-ribosyl)glycinamide from N(1)-(5-phospho-D-ribosyl)glycinamide (10-formyl THF route)
Step 1 of 1: phosphoribosylglycinamide formyltransferase 1 (EC 2.1.2.2). Genes: purN (ERCIPSTX3056_017, A0A451DIW8)
  N(1)-(5-phospho-beta-D-ribosyl)glycinamide + (6R)-10-formyltetrahydrofolate = N(2)-formyl-N(1)-(5-phospho-beta-D-ribosyl)glycinamide + (6S)-5,6,7,8-tetrahydrofolate + H(+) [RHEA:15053]

Sub-pathway: 5-amino-1-(5-phospho-D-ribosyl)imidazole from N(2)-formyl-N(1)-(5-phospho-D-ribosyl)glycinamide
Step 1 of 2: phosphoribosylformylglycinamidine synthase (EC 6.3.5.3). Genes: purL (ERCIPSTX3056_011, A0A451DIN8)
  N(2)-formyl-N(1)-(5-phospho-beta-D-ribosyl)glycinamide + L-glutamine + ATP + H2O = 2-formamido-N(1)-(5-O-phospho-beta-D-ribosyl)acetamidine + L-glutamate + ADP + phosphate + H(+) [RHEA:17129]
Step 2 of 2: phosphoribosylformylglycinamidine cyclo-ligase (EC 6.3.3.1). Genes: purM (ERCIPSTX3056_016, A0A451DIQ0)
  2-formamido-N(1)-(5-O-phospho-beta-D-ribosyl)acetamidine + ATP = 5-amino-1-(5-phospho-beta-D-ribosyl)imidazole + ADP + phosphate + H(+) [RHEA:23032]

Sub-pathway: 5-amino-1-(5-phospho-D-ribosyl)imidazole-4-carboxylate from 5-amino-1-(5-phospho-D-ribosyl)imidazole (N5-CAIR route)
Step 1 of 2: 5-(carboxyamino)imidazole ribonucleotide synthase (EC 6.3.4.18). Genes: purK (ERCIPSTX3056_333, A0A451DJQ0)
  5-amino-1-(5-phospho-beta-D-ribosyl)imidazole + hydrogencarbonate + ATP = 5-carboxyamino-1-(5-phospho-D-ribosyl)imidazole + ADP + phosphate + 2 H(+) [RHEA:19317]
Step 2 of 2: 5-(carboxyamino)imidazole ribonucleotide mutase (EC 5.4.99.18). Genes: purE (ERCIPSTX3056_334, A0A451DJK6)
  5-carboxyamino-1-(5-phospho-D-ribosyl)imidazole + H(+) = 5-amino-1-(5-phospho-D-ribosyl)imidazole-4-carboxylate [RHEA:13193]

Sub-pathway: 5-amino-1-(5-phospho-D-ribosyl)imidazole-4-carboxamide from 5-amino-1-(5-phospho-D-ribosyl)imidazole-4-carboxylate
Step 1 of 2: phosphoribosylaminoimidazolesuccinocarboxamide synthase (EC 6.3.2.6). Genes: purC (ERCIPSTX3056_052, A0A451DIS6)
  5-amino-1-(5-phospho-D-ribosyl)imidazole-4-carboxylate + L-aspartate + ATP = (2S)-2-[5-amino-1-(5-phospho-beta-D-ribosyl)imidazole-4-carboxamido]succinate + ADP + phosphate + 2 H(+) [RHEA:22628]
Step 2 of 2: adenylosuccinate lyase (EC 4.3.2.2). Genes: purB (ERCIPSTX3056_623, A0A451DLN8)
  (2S)-2-[5-amino-1-(5-phospho-beta-D-ribosyl)imidazole-4-carboxamido]succinate = 5-amino-1-(5-phospho-beta-D-ribosyl)imidazole-4-carboxamide + fumarate [RHEA:23920]
  N(6)-(1,2-dicarboxyethyl)-AMP = fumarate + AMP [RHEA:16853]

Sub-pathway: formate from 10-formyl-5,6,7,8-tetrahydrofolate
Step 1 of 1: formyltetrahydrofolate deformylase (EC 3.5.1.10). Genes: purU (ERCIPSTX3056_564, A0A451DL61)
  (6R)-10-formyltetrahydrofolate + H2O = (6S)-5,6,7,8-tetrahydrofolate + formate + H(+) [RHEA:19833]
